S-adenosyl-L-methionine biosynthesis in Leucobacter luti

Class: Amino-acid biosynthesis. Proteins placed by automatic annotation (unreviewed entries).

Sub-pathway: S-adenosyl-L-methionine from L-methionine
Step 1 of 1: methionine adenosyltransferase (EC 2.5.1.6). Genes: metK (EDF62_1886, A0A4R6S0D7), metK (EV139_2901, A0A4V6MBI1)
  L-methionine + ATP + H2O = S-adenosyl-L-methionine + phosphate + diphosphate [RHEA:21080]
